A KEGG organism pathway
Organism: Flavobacterium litorale (Prokaryotes > Bacteria > Bacteroidota > Flavobacterium)
Derived from the reference map by orthology, which does not show that the pathway is active here.

Reactions
  3-Oxo-OPC8-CoA => OPC6-CoA. OPC6-CoA + Acetyl-CoA <=> CoA + 3-Oxo-OPC8-CoA (R07891, EC 2.3.1.16). Catalysed by acetyl-CoA acyltransferase: K1I41_11375.
  3-Oxo-OPC6-CoA => OPC4-CoA. OPC4-CoA + Acetyl-CoA <=> CoA + 3-Oxo-OPC6-CoA (R07895, EC 2.3.1.16). Catalysed by acetyl-CoA acyltransferase: K1I41_11375.
  3-Oxo-OPC4-CoA => (+)-7-Isojasmonic acid CoA. (+)-7-Isojasmonic acid CoA + Acetyl-CoA <=> CoA + 3-Oxo-OPC4-CoA (R07899, EC 2.3.1.16). Catalysed by acetyl-CoA acyltransferase: K1I41_11375.

Name of this pathway: alpha-Linolenic acid metabolism - Flavobacterium litorale
KEGG pathway flo00592
Class: Metabolism > Lipid metabolism
